Minicystis-rosea (paromita98/RECONSTRUCTION-OF-GENOME-SCALE-METABOLIC-MODEL): L-leucine degradation IV (Stickland reaction)
Organism: Minicystis rosea
3 reactions.

- 2-Oxoglutarate + L-Leucine <-> L-Glutamate + 4MOP in the cytosol. L-Leucine:2-oxoglutarate aminotransferase (EC 2.6.1.42), no gene assigned.
- 2-Oxoglutarate + L-Valine <-> L-Glutamate + 3-Methyl-2-oxobutanoate in the cytosol. L-Valine:2-oxoglutarate aminotransferase (EC 2.6.1.42), no gene assigned.
- 2-Oxoglutarate + L-Isoleucine <-> L-Glutamate + 3MOP in the cytosol. L-Isoleucine:2-oxoglutarate aminotransferase (EC 2.6.1.42), no gene assigned.